D-erythroascorbate biosynthesis in Cryptococcus neoformans H99

Class: Cofactor biosynthesis. Proteins placed by automatic annotation (unreviewed entries).

Other members. Genes: CNAG_06439 (J9VWP3)
